Metabolic network rhea_MAIZE of Zea mays (Maize): one group of reactions.

- 9-cis-epoxycarotenoid dioxygenase: (3S,5R,6R)-3,5-dihydroxy-6,7-didehydro-5,6-dihydro-12'-apo-beta-caroten-12'-al + 2-cis,4-trans-xanthoxin <=> 9'-cis-neoxanthin + O2 [generic compartment 1]. Genes: LOC732819
- 9-cis-epoxycarotenoid dioxygenase: a 9-cis-epoxycarotenoid + O2 <=> a 12'-apo-carotenal + 2-cis,4-trans-xanthoxin [generic compartment 1]. Genes: LOC732819
- 9-cis-epoxycarotenoid dioxygenase: (3S,5R,6S)-5,6-epoxy-3-hydroxy-5,6-dihydro-12'-apo-beta-caroten-12'-al + 2-cis,4-trans-xanthoxin <=> 9-cis-violaxanthin + O2 [generic compartment 1]. Genes: LOC732819

Group: Oxidoreductases: acting on single donors with incorporation of molecular oxygen (oxygenases). The oxygen incorporated need not be derived from O2 (EC 1.13)
